# KN540063.1_FG002 targets

Organism: Oryza longistaminata
Source: PlantRegMap
Method: promoter motif matches that lie in conserved elements or pass the FunTFBS conservation filter

Targets with a functional binding site (FunTFBS) (20):
KN538754.1_FG009, KN538684.1_FG211, KN538981.1_FG003, KN540098.1_FG003, KN539905.1_FG005, KN538808.1_FG040, KN539050.1_FG002, KN538919.1_FG003, KN541130.1_FG003, KN539083.1_FG010, KN539886.1_FG001, KN541732.1_FG003, KN538694.1_FG033, KN538837.1_FG009, KN539457.1_FG008, KN539179.1_FG003, KN538895.1_FG033, KN538870.1_FG020, KN538869.1_FG002, KN539881.1_FG006

Targets with a motif in a conserved element (21):
KN538756.1_FG066 KN539463.1_FG016 KN539885.1_FG010 KN538690.1_FG002 KN540760.1_FG002 KN538715.1_FG001 KN538688.1_FG187 KN539420.1_FG004 KN540006.1_FG009 KN539027.1_FG014 KN540882.1_FG001 KN539240.1_FG006 KN540324.1_FG003 KN538699.1_FG043 KN540971.1_FG003 KN542907.1_FG001 KN539094.1_FG016 KN540133.1_FG001 KN539068.1_FG004 KN538892.1_FG016 KN538838.1_FG008
